A KEGG organism pathway
Organism: Achromobacter aegrifaciens (Prokaryotes > Bacteria > Betaproteobacteria > Achromobacter)
Genes are placed on KEGG's reference pathway by orthology. The organism may not use every step.

Genes
  RA224_28660: RNA pyrophosphohydrolase [K08311; EC 3.6.1.-]
  RA224_25155: Rne/Rng family ribonuclease [K08300; EC 3.1.26.12]
  eno (RA224_24775): phosphopyruvate hydratase [K01689; EC 4.2.1.11]
  pnp (RA224_26625): polyribonucleotide nucleotidyltransferase [K00962; EC 2.7.7.8]
  RA224_00635: DEAD/DEAH box helicase [K11927; EC 5.6.2.7]
  RA224_27290: DEAD/DEAH box helicase [K11927; EC 5.6.2.7]
  rnr (RA224_23060): ribonuclease R [K12573; EC 3.1.13.1]
  recQ (RA224_27450): DNA helicase RecQ [K03654; EC 5.6.2.4]
  rho (RA224_22465): transcription termination factor Rho [K03628]
  dnaK (RA224_26970): molecular chaperone DnaK [K04043]
  groL (RA224_05050): chaperonin GroEL [K04077; EC 5.6.1.7]
  hfq (RA224_22235): RNA chaperone Hfq [K03666]
  ppk1 (RA224_07700): polyphosphate kinase 1 [K00937; EC 2.7.4.1]
  ppk2 (RA224_11500): polyphosphate kinase 2 [K22468; EC 2.7.4.34]
  ppk2 (RA224_11625): polyphosphate kinase 2 [K22468; EC 2.7.4.34]
  pcnB (RA224_27820): polynucleotide adenylyltransferase PcnB [K00970; EC 2.7.7.19]

The pathway described above: RNA degradation - Achromobacter aegrifaciens
KEGG pathway aaeg03018
Class: Genetic Information Processing > Folding, sorting and degradation
